Chorismate biosynthesis in Arenibacter troitsensis

Class: Metabolic intermediate biosynthesis. Proteins placed by automatic annotation (unreviewed entries).

Sub-pathway: chorismate from D-erythrose 4-phosphate and phosphoenolpyruvate
Step 3 of 7: 3-dehydroquinate dehydratase (EC 4.2.1.10). Genes: aroQ (SAMN03080602_00594, A0A1X7IAI7)
  3-dehydroquinate = 3-dehydroshikimate + H2O [RHEA:21096]
Step 5 of 7: shikimate kinase (EC 2.7.1.71). Genes: aroK (SAMN03080602_04157, A0A1X7LFU0)
  shikimate + ATP = 3-phosphoshikimate + ADP + H(+) [RHEA:13121]
Step 6 of 7: 3-phosphoshikimate 1-carboxyvinyltransferase (EC 2.5.1.19). Genes: aroA (SAMN03080602_00273, A0A1X7I1S0)
  3-phosphoshikimate + phosphoenolpyruvate = 5-O-(1-carboxyvinyl)-3-phosphoshikimate + phosphate [RHEA:21256]
Step 7 of 7: chorismate synthase (EC 4.2.3.5). Genes: aroC (SAMN03080602_01815, A0A1X7JG46)
  5-O-(1-carboxyvinyl)-3-phosphoshikimate = chorismate + phosphate [RHEA:21020]
